Organism: Spizella passerina. Proteins placed by automatic annotation (unreviewed entries).

Sub-pathway: N-formimidoyl-L-glutamate from L-histidine
Step 3 of 3: imidazolonepropionase (EC 3.5.2.7). Genes: Amdhd1 (SPIPAS_R03981, A0A852JTR7)
  4-imidazolone-5-propanoate + H2O = N-formimidoyl-L-glutamate [RHEA:23660]

Pathway: L-histidine degradation into L-glutamate (amino-acid degradation) in Spizella passerina.
